Threonine and Lysine Metabolism in Alcanivorax jadensis T9
Subsystem of EMBL GEMs Alcanivorax jadensis T9, a genome-scale metabolic model of Alcanivorax jadensis T9. It holds 12 reactions and 14 genes.
The model file names no subsystems; reactions are grouped by the subsystem or pathway that their identifiers have in BiGG, VMH, KEGG or MetaCyc, so a group may be only a fragment of its pathway.

reaction | equation | compartment | EC | gene rule | PMID
ASAD: Aspartate-semialdehyde dehydrogenase | L-Aspartate 4-semialdehyde + Nicotinamide adenine dinucleotide phosphate + Phosphate <-> 4-Phospho-L-aspartate + H+ + Nicotinamide adenine dinucleotide phosphate - reduced | cytosol | 1.2.1.11 | asd [WP_035244141_1] or T9A_RS00350 [WP_035244143_1] | -
ASPK: Aspartate kinase | L-Aspartate + ATP <-> 4-Phospho-L-aspartate + ADP | cytosol | 2.7.2.4 | T9A_RS07275 [WP_035246464_1] | -
ATHRDHr: L-allo-threonine dehydrogenase | L-Allo-threonine + Nicotinamide adenine dinucleotide phosphate <-> L-2-Amino-3-oxobutanoate + H+ + Nicotinamide adenine dinucleotide phosphate - reduced | cytosol | 1.1.1.381 | T9A_RS13740 [WP_035249484_1] | -
DHDPS: Dihydrodipicolinate synthase | L-Aspartate 4-semialdehyde + Pyruvate -> 2,3-Dihydrodipicolinate + H+ + 2 H2O | cytosol | - | dapA [WP_035247887_1] | -
DHDPRy: Dihydrodipicolinate reductase (NADPH) | 2,3-Dihydrodipicolinate + H+ + Nicotinamide adenine dinucleotide phosphate - reduced -> Nicotinamide adenine dinucleotide phosphate + 2,3,4,5-Tetrahydrodipicolinate | cytosol | 1.3.1.26 | dapB [WP_035248401_1] | -
THDPS: Tetrahydrodipicolinate succinylase | H2O + Succinyl-CoA + 2,3,4,5-Tetrahydrodipicolinate -> Coenzyme A + N-Succinyl-2-L-amino-6-oxoheptanedioate | cytosol | 2.3.1.117 | dapD [WP_035244673_1] | -
SDPTA: Succinyldiaminopimelate transaminase | 2-Oxoglutarate + N-Succinyl-LL-2,6-diaminoheptanedioate <-> L-Glutamate + N-Succinyl-2-L-amino-6-oxoheptanedioate | cytosol | 2.6.1.17 | dapC [WP_035244671_1] | -
HSK: Homoserine kinase | ATP + L-Homoserine -> ADP + H+ + O-Phospho-L-homoserine | cytosol | 2.7.1.39 | T9A_RS05630 [WP_035245889_1] | -
THRS: Threonine synthase | H2O + O-Phospho-L-homoserine -> Phosphate + L-Threonine | cytosol | 4.2.3.1 | thrC [WP_035247810_1] | -
SDPDS: Succinyl-diaminopimelate desuccinylase | H2O + N-Succinyl-LL-2,6-diaminoheptanedioate -> LL-2,6-Diaminoheptanedioate + Succinate | cytosol | 3.5.1.18 | dapE [WP_035244675_1] or T9A_RS05900 [WP_035245973_1] | -
DAPE: Diaminopimelate epimerase | LL-2,6-Diaminoheptanedioate <-> Meso-2,6-Diaminoheptanedioate | cytosol | 5.1.1.7 | dapF [WP_035245279_1] | -
DAPDC: Diaminopimelate decarboxylase | Meso-2,6-Diaminoheptanedioate + H+ -> CO2 + L-Lysine | cytosol | 4.1.1.20 | lysA [WP_035245276_1] | -